EMBL GEMs Niastella koreensis GR20 10: Glycine, serine, alanine, and threonine metabolism
Organism: Niastella koreensis GR20 10
4 reactions and 4 genes.
The model file names no subsystems; reactions are grouped by the subsystem or pathway that their identifiers have in BiGG, VMH, KEGG or MetaCyc, so a group may be only a fragment of its pathway.

1. Glycine C acetyltransferase  irreversible (GLYATi), EC 2.3.1.37
   L-2-Amino-3-oxobutanoate + Coenzyme A → Acetyl-CoA + Glycine  (cytosol)
   Genes: WP_014222803.1

2. HSDx, EC 1.1.1.3
   L-Homoserine + Nicotinamide adenine dinucleotide ⇌ L-Aspartate 4-semialdehyde + H+ + Nicotinamide adenine dinucleotide - reduced  (cytosol)
   Genes: WP_014216432.1

3. L-allo-Threonine Aldolase (THRA2i), EC 4.1.2.5
   L-Allo-threonine → Acetaldehyde + Glycine  (cytosol)
   Genes: WP_014217699.1 or WP_041347712.1

4. Threonine aldolase (THRAi), EC 4.1.2.5
   L-Threonine → Acetaldehyde + Glycine  (cytosol)
   Genes: WP_014217699.1 or WP_041347712.1

Genes: WP_014222803.1, WP_014216432.1, WP_014217699.1, WP_041347712.1